EMBL GEMs Aliiroseovarius crassostreae CV919 312: Valine, leucine and isoleucine degradation
Organism: Aliiroseovarius crassostreae CV919 312
4 reactions and 1 gene.
The model file names no subsystems; reactions are grouped by the subsystem or pathway that their identifiers have in BiGG, VMH, KEGG or MetaCyc, so a group may be only a fragment of its pathway.

reaction | equation | compartment | EC | gene rule | PMID
3-hydroxyacyl-CoA dehydratase (3-hydroxyisobutyryl-CoA) (mitochondria) | H2O + 2-Methylprop-2-enoyl-CoA → (S)-3-Hydroxyisobutyryl-CoA | cytosol | 4.2.1.17 | - | -
2 Methylprop 2 enoyl CoA  2 Methylbut 2 enoyl CoA | H2O + Trans-2-Methylbut-2-enoyl-CoA ⇌ (S)-3-Hydroxy-2-methylbutyryl-CoA | cytosol | 4.2.1.17 | - | -
3 hydroxyacyl CoA dehydrogenase  2 Methylacetoacetyl CoA | NAD+ + (S)-3-Hydroxy-2-methylbutyryl-CoA ⇌ H+ + NADH + 2-Methyl-3-acetoacetyl-CoA | cytosol | 1.1.1.35 | - | -
2-Methylacetyl-CoA thiolase | CoA + 2-Methyl-3-acetoacetyl-CoA → Acetyl-CoA + Propanoyl-CoA | cytosol | 2.3.1.9 | WP_055190408.1 | -